Organism: Medicago truncatula
Source: MapMan bin assignment (PLAZA 5.0)

Geranylgeranyltransferase (RGT) complex (3):
Medtr1g111160 Medtr3g100110 Medtr5g024150

GDP-dissociation inhibitor (2):
Medtr4g093980, Medtr8g088620

Displacement factor (GDF) activities (15):
Medtr5g083490, Medtr3g031070, Medtr2g078650, Medtr2g100270, Medtr3g012070, Medtr1g093090, Medtr8g016150, Medtr7g064090, Medtr1g080760, Medtr6g092690, Medtr0562s0010, Medtr2g100260, Medtr4g014060, Medtr1g070480, Medtr7g096220

MapMan bin: Vesicle trafficking > post-Golgi trafficking > vesicle tethering > RAB-GTPase membrane association
Identifier: 22.3.4.4
Parent bin: Vesicle trafficking > post-Golgi trafficking > vesicle tethering
Child terms with annotated genes: Vesicle trafficking > post-Golgi trafficking > vesicle tethering > RAB-GTPase membrane association > RAB-GTPase geranylgeranyltransferase (RGT) complex (3); Vesicle trafficking > post-Golgi trafficking > vesicle tethering > RAB-GTPase membrane association > RAB-GTPase GDP-dissociation inhibitor (RAB-GDI) (2); Vesicle trafficking > post-Golgi trafficking > vesicle tethering > RAB-GTPase membrane association > RAB-GDI displacement factor (GDF) activities (15)
